L-fucose degradation in Sphaerochaeta pleomorpha str. Grapes

Class: Carbohydrate degradation. Proteins placed by automatic annotation (unreviewed entries).

Sub-pathway: L-lactaldehyde and glycerone phosphate from L-fucose
Step 1 of 3: L-fucose isomerase (EC 5.3.1.25). Genes: fucI (SpiGrapes_2577, G8QUN0)
  L-fucose = L-fuculose [RHEA:17233]
